Citrate cycle (TCA cycle) - Lysobacter sp. TY2-98
KEGG pathway lyt00020
Organism: Lysobacter sp. TY2-98 (Prokaryotes > Bacteria > other Gammaproteobacteria > Lysobacter)
The steps and any description are KEGG's general ones. This genome's genes are matched to them by orthology.
Class: Metabolism > Carbohydrate metabolism

## Citrate cycle (TCA cycle, Krebs cycle) (module M00009, complete in this genome)
1) Acetyl-CoA + Oxaloacetate <=> Citrate. Citrate + CoA <=> Acetyl-CoA + H2O + Oxaloacetate (R00351, EC 2.3.3.1). Catalysed by citrate synthase: DWG18_01740.
2) Citrate <=> Isocitrate. Citrate <=> cis-Aconitate + H2O (R01325, EC 4.2.1.3). Catalysed by aconitate hydratase: acnA (DWG18_05580). Then: Isocitrate <=> cis-Aconitate + H2O (R01900, EC 4.2.1.3). Catalysed by aconitate hydratase: acnA. Alternatively: Citrate <=> Isocitrate (R01324, EC 4.2.1.3). Catalysed by aconitate hydratase: acnA.
3) Isocitrate => 2-Oxoglutarate. Isocitrate + NADP+ <=> Oxalosuccinate + NADPH + H+ (R01899, EC 1.1.1.42). Catalysed by isocitrate dehydrogenase: DWG18_13690. Then: Oxalosuccinate <=> 2-Oxoglutarate + CO2 (R00268, EC 1.1.1.42). Catalysed by isocitrate dehydrogenase: DWG18_13690. Alternatively: Isocitrate + NADP+ <=> 2-Oxoglutarate + CO2 + NADPH + H+ (R00267, EC 1.1.1.42). Catalysed by isocitrate dehydrogenase: DWG18_13690. Alternatively: Isocitrate + NAD+ <=> 2-Oxoglutarate + CO2 + NADH + H+ (R00709, EC 1.1.1.41). Catalysed by isocitrate dehydrogenase (NAD+): DWG18_08720.
4) 2-Oxoglutarate + Enzyme N6-(lipoyl)lysine => [Dihydrolipoyllysine-residue succinyltransferase] S-succinyldihydrolipoyllysine. 2-Oxoglutarate + Thiamin diphosphate <=> 3-Carboxy-1-hydroxypropyl-ThPP + CO2 (R00621, EC 1.2.4.2). Catalysed by 2-oxoglutarate dehydrogenase E1 component: DWG18_05980. Then: 3-Carboxy-1-hydroxypropyl-ThPP + Enzyme N6-(lipoyl)lysine <=> [Dihydrolipoyllysine-residue succinyltransferase] S-succinyldihydrolipoyllysine + Thiamin diphosphate (R03316, EC 1.2.4.2). Catalysed by 2-oxoglutarate dehydrogenase E1 component: DWG18_05980. Alternatively: 2-Oxoglutarate + Enzyme N6-(lipoyl)lysine <=> [Dihydrolipoyllysine-residue succinyltransferase] S-succinyldihydrolipoyllysine + CO2 (R01700, EC 1.2.4.2). Catalysed by 2-oxoglutarate dehydrogenase E1 component: DWG18_05980.
5) [Dihydrolipoyllysine-residue succinyltransferase] S-succinyldihydrolipoyllysine <=> Succinyl-CoA + Enzyme N6-(dihydrolipoyl)lysine. Succinyl-CoA + Enzyme N6-(dihydrolipoyl)lysine <=> CoA + [Dihydrolipoyllysine-residue succinyltransferase] S-succinyldihydrolipoyllysine (R02570, EC 2.3.1.61). Catalysed by 2-oxoglutarate dehydrogenase E2 component (dihydrolipoamide succinyltransferase): sucB (DWG18_05985).
6) Enzyme N6-(dihydrolipoyl)lysine <=> Enzyme N6-(lipoyl)lysine. Enzyme N6-(dihydrolipoyl)lysine + NAD+ <=> Enzyme N6-(lipoyl)lysine + NADH + H+ (R07618, EC 1.8.1.4). Catalysed by dihydrolipoyl dehydrogenase: lpdA (DWG18_05990), lpdA (DWG18_10950).
7) Succinyl-CoA <=> Succinate. ATP + Succinate + CoA <=> ADP + Orthophosphate + Succinyl-CoA (R00405, EC 6.2.1.5). Catalysed by succinyl-CoA synthetase alpha subunit: DWG18_00940; succinyl-CoA synthetase beta subunit: DWG18_00935.
8) Succinate <=> Fumarate. Quinone + Succinate <=> Hydroquinone + Fumarate (R02164, EC 1.3.5.1). Catalysed by succinate dehydrogenase flavoprotein subunit: DWG18_04525; succinate dehydrogenase iron-sulfur subunit: DWG18_04530; succinate dehydrogenase cytochrome b subunit: sdhC (DWG18_04515); succinate dehydrogenase membrane anchor subunit: sdhD (DWG18_04520).
9) Fumarate <=> (S)-Malate. (S)-Malate <=> Fumarate + H2O (R01082, EC 4.2.1.2). Catalysed by fumarate hydratase, class I: DWG18_04425; fumarate hydratase, class II: DWG18_05955.
10) (S)-Malate <=> Oxaloacetate. (S)-Malate + NAD+ <=> Oxaloacetate + NADH + H+ (R00342, EC 1.1.1.37). Catalysed by malate dehydrogenase: DWG18_09660.

## Pyruvate oxidation, pyruvate => acetyl-CoA (module M00307, complete in this genome)
1) Pyruvate + Thiamin diphosphate => 2-(alpha-Hydroxyethyl)thiamine diphosphate. Pyruvate + Thiamin diphosphate <=> 2-(alpha-Hydroxyethyl)thiamine diphosphate + CO2 (R00014, EC 1.2.4.1). Catalysed by pyruvate dehydrogenase E1 component: aceE (DWG18_11475).
2) 2-(alpha-Hydroxyethyl)thiamine diphosphate + Enzyme N6-(lipoyl)lysine <=> [Dihydrolipoyllysine-residue acetyltransferase] S-acetyldihydrolipoyllysine + Thiamin diphosphate (R03270, EC 1.2.4.1). Catalysed by pyruvate dehydrogenase E1 component: aceE.
3) [Dihydrolipoyllysine-residue acetyltransferase] S-acetyldihydrolipoyllysine <=> Acetyl-CoA + Enzyme N6-(dihydrolipoyl)lysine. Acetyl-CoA + Enzyme N6-(dihydrolipoyl)lysine <=> CoA + [Dihydrolipoyllysine-residue acetyltransferase] S-acetyldihydrolipoyllysine (R02569, EC 2.3.1.12). Catalysed by pyruvate dehydrogenase E2 component (dihydrolipoyllysine-residue acetyltransferase): DWG18_10960.
* Alternative to steps 1-3: Pyruvate => Acetyl-CoA. Pyruvate + CoA + NAD+ <=> Acetyl-CoA + CO2 + NADH + H+ (R00209, EC 1.2.1.104). Catalysed by pyruvate dehydrogenase E1 component: aceE; dihydrolipoyl dehydrogenase: lpdA; pyruvate dehydrogenase E2 component (dihydrolipoyllysine-residue acetyltransferase): DWG18_10960.
4) Enzyme N6-(dihydrolipoyl)lysine <=> Enzyme N6-(lipoyl)lysine. Reaction R07618 (lpdA), as in step 6 of module M00009.

## Further reactions
* Oxaloacetate => Phosphoenolpyruvate. GTP + Oxaloacetate <=> GDP + Phosphoenolpyruvate + CO2 (R00431, EC 4.1.1.32). Catalysed by phosphoenolpyruvate carboxykinase (GTP): DWG18_02930.
* Oxaloacetate => Phosphoenolpyruvate. ITP + Oxaloacetate <=> IDP + Phosphoenolpyruvate + CO2 (R00726, EC 4.1.1.32). Catalysed by phosphoenolpyruvate carboxykinase (GTP): DWG18_02930.

## Modules complete in this genome
* Citrate cycle, first carbon oxidation, oxaloacetate => 2-oxoglutarate (M00010)
* Citrate cycle, second carbon oxidation, 2-oxoglutarate => oxaloacetate (M00011)
* Gluconeogenesis, oxaloacetate => fructose-6P (M00003)
* Citrate cycle (TCA cycle, Krebs cycle) (M00009)
* Pyruvate oxidation, pyruvate => acetyl-CoA (M00307)
* Methylcitrate cycle (M00982)
